S-adenosyl-L-methionine biosynthesis in Desulfomarina profundi

Class: Amino-acid biosynthesis. Proteins placed by automatic annotation (unreviewed entries).

Sub-pathway: S-adenosyl-L-methionine from L-methionine
Step 1 of 1: methionine adenosyltransferase (EC 2.5.1.6). Genes: metK (DGMP_00460, A0A8D5FDM4)
  L-methionine + ATP + H2O = S-adenosyl-L-methionine + phosphate + diphosphate [RHEA:21080]
